One subsystem of EMBL GEMs Granulicella rosea DSM 18704, a genome-scale metabolic model of Granulicella rosea DSM 18704: 4 reactions and 1 gene.
The model file names no subsystems; reactions are grouped by the subsystem or pathway that their identifiers have in BiGG, VMH, KEGG or MetaCyc, so a group may be only a fragment of its pathway.

- O2 + 3-4-Dihydroxyphenylacetate → H+ + 2-Hydroxy-5-carboxymethylmuconate-Semialdehyde in the cytosol. 3 4 dihydroxyphenylacetate 2 3 dioxygenase (EC 1.13.11.15), no gene assigned.
- H+ + 5-Carboxy-2-oxohept-3-enedioate → CO2 + 2-Hydroxyhepta-2-4-dienedioate in the cytosol. 5 carboxy 2 oxohept 3 enedioate decarboxylation, encoded by WP_089407336.1.
- H2O + 2-Hydroxyhepta-2-4-dienedioate → 4-Hydroxy-2-ketopimelate in the cytosol. 2hh24dd hydratase, no gene assigned.
- 4-Hydroxy-2-ketopimelate → Pyruvate + Succinic semialdehyde in the cytosol. 4h2kpi Lyase (EC 4.1.2.52), no gene assigned.

Subsystem: 4 hydroxyphenylacetate catabolism